# Riboflavin metabolism - Pedobacter roseus
KEGG pathway proe00740
Organism: Pedobacter roseus (Prokaryotes > Bacteria > Bacteroidota > Pedobacter)
Derived from the reference map by orthology, which does not show that the pathway is active here.
Class: Metabolism > Metabolism of cofactors and vitamins

[Riboflavin biosynthesis, plants and bacteria, GTP => riboflavin/FMN/FAD (module M00125, partly present)]
1) GTP => 2,5-Diamino-6-(5-phospho-D-ribosylamino)pyrimidin-4(3H)-one. GTP + 4 H2O <=> Formate + 2,5-Diamino-6-(5-phospho-D-ribosylamino)pyrimidin-4(3H)-one + 2 Orthophosphate (R00425, EC 3.5.4.25). Catalysed by 3,4-dihydroxy 2-butanone 4-phosphate synthase / GTP cyclohydrolase II: H9L23_01135.
2) 2,5-Diamino-6-(5-phospho-D-ribosylamino)pyrimidin-4(3H)-one => 5-Amino-6-(5'-phosphoribosylamino)uracil. 2,5-Diamino-6-(5-phospho-D-ribosylamino)pyrimidin-4(3H)-one + H2O <=> 5-Amino-6-(5'-phosphoribosylamino)uracil + Ammonia (R03459, EC 3.5.4.26). Catalysed by diaminohydroxyphosphoribosylaminopyrimidine deaminase / 5-amino-6-(5-phosphoribosylamino)uracil reductase: ribD (H9L23_09695).
3) 5-Amino-6-(5'-phosphoribosylamino)uracil => 5-Amino-6-(5'-phospho-D-ribitylamino)uracil. 5-Amino-6-(5'-phospho-D-ribitylamino)uracil + NADP+ <=> 5-Amino-6-(5'-phosphoribosylamino)uracil + NADPH + H+ (R03458, EC 1.1.1.193). Catalysed by diaminohydroxyphosphoribosylaminopyrimidine deaminase / 5-amino-6-(5-phosphoribosylamino)uracil reductase: ribD.
4) 5-Amino-6-(5'-phospho-D-ribitylamino)uracil => 5-Amino-6-(1-D-ribitylamino)uracil. Reaction R07280. No gene is listed for this step.
5) New starting compound: D-Ribulose 5-phosphate => L-3,4-Dihydroxybutan-2-one 4-phosphate. D-Ribulose 5-phosphate <=> L-3,4-Dihydroxybutan-2-one 4-phosphate + Formate (R07281, EC 4.1.99.12). Catalysed by 3,4-dihydroxy 2-butanone 4-phosphate synthase / GTP cyclohydrolase II: H9L23_01135.
6) 5-Amino-6-(1-D-ribitylamino)uracil + L-3,4-Dihydroxybutan-2-one 4-phosphate => 6,7-Dimethyl-8-(D-ribityl)lumazine. 5-Amino-6-(1-D-ribitylamino)uracil + L-3,4-Dihydroxybutan-2-one 4-phosphate <=> 6,7-Dimethyl-8-(D-ribityl)lumazine + 2 H2O + Orthophosphate (R04457, EC 2.5.1.78). Catalysed by 6,7-dimethyl-8-ribityllumazine synthase: H9L23_18470.
7) 6,7-Dimethyl-8-(D-ribityl)lumazine => Riboflavin. 2 6,7-Dimethyl-8-(D-ribityl)lumazine <=> Riboflavin + 5-Amino-6-(1-D-ribitylamino)uracil (R00066, EC 2.5.1.9). Catalysed by riboflavin synthase: H9L23_03140.
8) Riboflavin => FMN. ATP + Riboflavin <=> ADP + FMN (R00549, EC 2.7.1.26). Catalysed by riboflavin kinase / FMN adenylyltransferase: H9L23_17470.
9) FMN => FAD. ATP + FMN <=> Diphosphate + FAD (R00161, EC 2.7.7.2). Catalysed by riboflavin kinase / FMN adenylyltransferase: H9L23_17470.

[Further reactions]
- FMN => Riboflavin. FMN + H2O <=> Riboflavin + Orthophosphate (R00548, EC 3.1.3.2). Catalysed by tartrate-resistant acid phosphatase type 5: H9L23_12220.
- Dimethylallyl phosphate + Reduced FMN => Prenylated FMNH2. Dimethylallyl phosphate + Reduced FMN <=> Prenylated FMNH2 + Orthophosphate (R11225, EC 2.5.1.129). Catalysed by flavin prenyltransferase: H9L23_07215.
- Dimethylallyl diphosphate => Dimethylallyl phosphate. Dimethylallyl diphosphate + H2O <=> Dimethylallyl phosphate + Orthophosphate (R12896, EC 3.6.1.-). Catalysed by ADP-ribose diphosphatase: H9L23_24175, H9L23_00055.
